MapMan bin: Phytohormone action > auxin > transport > auxin efflux transporter (PILS)
Species: Chenopodium quinoa
Database: MapMan bin assignment (MapMan store resource 546)
Identifier: 11.2.4.2
Parent bin: Phytohormone action > auxin > transport

Genes assigned to this bin (23):
- aur62003331-ra
- aur62029517-ra
- aur62023209-ra
- aur62018022-ra
- aur62035140-ra
- aur62023255-ra
- aur62029514-ra
- aur62003330-ra
- aur62006456-ra
- aur62029812-ra
- aur62014168-ra
- aur62029519-ra
- aur62003711-ra
- aur62029515-ra
- aur62022314-ra
- aur62029516-ra
- aur62044144-ra
- aur62039561-ra
- aur62016561-ra
- aur62029518-ra
- aur62042911-ra
- aur62014134-ra
- aur62003733-ra
